Organism: Atlanticothrix silvestris CENA357. Proteins placed by automatic annotation (unreviewed entries).

Member: ferredoxin:protochlorophyllide reductase (ATP-dependent) (EC 1.3.7.7). Genes: chlB (I8751_10855, A0A8J7HI66)
  chlorophyllide a + oxidized 2[4Fe-4S]-[ferredoxin] + 2 ADP + 2 phosphate = protochlorophyllide a + reduced 2[4Fe-4S]-[ferredoxin] + 2 ATP + 2 H2O [RHEA:28202]

Pathway: bacteriochlorophyll biosynthesis (porphyrin-containing compound metabolism) in Atlanticothrix silvestris CENA357.
